Lipoprotein biosynthesis (signal peptide cleavage) in Occultella aeris

Class: Protein modification. Proteins placed by automatic annotation (unreviewed entries).

Other members. Genes: lspA (HALOF300_04234, A0A7M4DPZ7)
